Alanine and Aspartate Metabolism in Micromonospora narathiwatensis DSM 45248
Subsystem of EMBL GEMs Micromonospora narathiwatensis DSM 45248, a genome-scale metabolic model of Micromonospora narathiwatensis DSM 45248. It holds 7 reactions and 8 genes.
The model file names no subsystems; reactions are grouped by the subsystem or pathway that their identifiers have in BiGG, VMH, KEGG or MetaCyc, so a group may be only a fragment of its pathway.

1. Alanine racemase (ALAR), EC 5.1.1.1
   L-Alanine <-> D-Alanine  (cytosol)
   Genes: WP_091198177.1

2. D-Amino acid dehydrogenase (DAAD), EC 1.4.99.1
   D-Alanine + FAD + H2O -> FADH2 + Ammonium + Pyruvate  (cytosol)
   Genes: WP_091193749.1

3. L-asparaginase (ASNNpp), EC 3.5.1.38
   L-Asparagine + H2O -> L-Aspartate + Ammonium  (periplasm)
   Genes: WP_091192074.1

4. L-asparaginase (ASNN), EC 3.5.1.38
   L-Asparagine + H2O -> L-Aspartate + Ammonium  (cytosol)
   Genes: WP_091191008.1 or WP_091192074.1

5. Asparagine synthase (glutamine-hydrolysing) (ASNS1), EC 6.3.5.4
   L-Aspartate + ATP + L-Glutamine + H2O -> AMP + L-Asparagine + L-Glutamate + H+ + Diphosphate  (cytosol)
   Genes: WP_091201271.1 or WP_091202412.1

6. Aspartate transaminase (ASPTA), EC 2.6.1.1
   2-Oxoglutarate + L-Aspartate <-> L-Glutamate + Oxaloacetate  (cytosol)
   Genes: WP_091195228.1

7. L-aspartate oxidase (ASPO1), EC 1.4.3.2
   L-Aspartate + H2O + O2 -> Hydrogen peroxide + Ammonium + Oxaloacetate  (cytosol)
   Genes: WP_091198882.1

Genes: WP_091198177.1, WP_091191008.1, WP_091192074.1, WP_091201271.1, WP_091202412.1, WP_091198882.1, WP_091195228.1, WP_091193749.1